A KEGG organism pathway
Organism: Tessaracoccus defluvii (Prokaryotes > Bacteria > Actinomycetota > Tessaracoccus)
Genes are placed on KEGG's reference pathway by orthology. The organism may not use every step.

Genes:
  H9L22_01295: trypsin-like peptidase domain-containing protein [K04771; EC 3.4.21.107]
  H9L22_02525: peptidylprolyl isomerase [K03767; EC 5.2.1.8]

This pathway is Cationic antimicrobial peptide (CAMP) resistance - Tessaracoccus defluvii.
KEGG pathway tdf01503
Class: Human Diseases > Drug resistance: antimicrobial
